Clusters of the STRING functional association network
Organism: Halanaerobium congolense

Mixed, incl. DEDD transposase family, and Mu transposase, C-terminal: SES65414.1, SES65496.1, SES65508.1, SES68298.1, SES82158.1, SES82180.1, SES90537.1, SES89722.1, SET05994.1, SET03202.1, SET03915.1, SET04477.1, SET04547.1, SET04572.1, SET04594.1, SET04619.1, SET47331.1, SET47363.1, SET47387.1, SET47413.1, SET61948.1, SET66254.1, SET66276.1, SET66333.1, SET67100.1, SET67144.1, SET80676.1
Mixed, incl. DEDD transposase family, and Mu transposase, C-terminal: SES65414.1, SES65496.1, SES65508.1, SES68298.1, SES82158.1, SES82180.1, SET05994.1, SET03202.1, SET47331.1, SET47363.1, SET47387.1, SET47413.1, SET61948.1, SET66254.1, SET66276.1, SET66333.1, SET67100.1, SET67144.1, SET80676.1
Mixed, incl. Mu transposase, C-terminal, and DEDD transposase family: SES65414.1, SES65496.1, SES65508.1, SET03202.1, SET47363.1, SET47387.1, SET47413.1, SET66254.1, SET66276.1, SET66333.1, SET67144.1, SET80676.1
Mu transposase, C-terminal, and Monobactam biosynthesis: SES65414.1, SES65496.1, SES65508.1, SET47363.1, SET47387.1, SET47413.1
DNA topoisomerase, type IIA-like domain superfamily, and RecF/RecN/SMC N terminal domain: gyrA, gyrB-2, recF, SET41048.1, dnaA
DDE transposase sub-family, and Transposase sub-family: SES82158.1, SES82180.1, SET05994.1, SET47331.1, SET61948.1, SET67100.1
Mixed, incl. Translation initiation factor activity, and DNA alkylation: SES90537.1, SES89722.1, SET03915.1, SET04477.1, SET04594.1
Pfam phage integrase family: SES92401.1, SET49601.1, SET65626.1, SET86767.1, SET86781.1, SET86805.1
Mixed, incl. DDE transposase sub-family, and Metal-dependent hydrolase: SET48806.1, SET79622.1, SET79637.1, SET79652.1, SET79667.1, SET81433.1, SET81491.1
Mixed, incl. Primosome complex, and DDE transposase retroviral integrase sub-family: SES64394.1, SET03287.1, SET48417.1, SET81516.1, SET81535.1, SET81557.1, SET81581.1, SET81595.1, SET81620.1, SET86844.1, SET86736.1, SET86751.1
DDE transposase retroviral integrase sub-family, and Primosome complex: SET81595.1, SET81620.1, SET86844.1, SET86736.1, SET86751.1
Mostly uncharacterized, incl. RecT family, and RadC-like JAB domain: SET66142.1, SET66212.1, SET66233.1, SET84508.1, SET84522.1, SET84335.1, SET84381.1, SET84399.1, SET84419.1, SET84437.1, SET84450.1, SET84470.1, SET84490.1
Mixed, incl. RecT family, and Single-stranded DNA binding: SET84381.1, SET84399.1, SET84419.1, SET84437.1, SET84450.1
Mixed, incl. Helix-turn-helix XRE-family like proteins, and Beta protein: SES92041.1, SES92067.1, SES92094.1, SES92177.1, SES92202.1, SES92230.1, SES92258.1
Nucleotide excision repair, and Helicase superfamily c-terminal domain: SES64375.1, SES64419.1, ligA, SES77128.1, dinB, SET05644.1, SET05673.1, SET12083.1, topA, lexA, recA, SET19871.1, uvrA, uvrB, SET29712.1, SET49295.1, SET64193.1, mfd, uvrC
Mixed, incl. Regulation of growth, and Antitoxin Phd_YefM, type II toxin-antitoxin system: SET06102.1, SET06272.1, SET06293.1, SET02495.1, SET08591.1, SET08630.1, SET08665.1, SET08694.1, SET08716.1, SET08745.1, SET08774.1, SET08808.1, SET54912.1, SET54856.1, SET54890.1, SET66969.1, SET66989.1, SET67013.1, SET67075.1, SET67704.1, SET67728.1, SET67754.1, SET67782.1, SET66952.1, SET76593.1, SET76610.1, SET81185.1, SET81249.1, SET81318.1, SET86097.1, SET86116.1, SET86131.1, SET86644.1, SET86662.1, SET87100.1, SET87233.1, SET87250.1, SET87268.1, SET87285.1, SET87304.1, SET87343.1, SET87466.1, SET87481.1, SET87495.1, SET87513.1, SET87528.1
Mixed, incl. Regulation of growth, and Antitoxin Phd_YefM, type II toxin-antitoxin system: SET06102.1, SET06272.1, SET06293.1, SET02495.1, SET08591.1, SET08630.1, SET08665.1, SET08694.1, SET08716.1, SET08745.1, SET08774.1, SET08808.1, SET54912.1, SET54856.1, SET54890.1, SET66969.1, SET66989.1, SET67013.1, SET67075.1, SET66952.1, SET76593.1, SET76610.1, SET86097.1, SET86116.1, SET86131.1, SET86644.1, SET86662.1, SET87100.1, SET87233.1, SET87250.1, SET87268.1, SET87285.1, SET87304.1, SET87343.1
Mixed, incl. Regulation of growth, and Antitoxin Phd_YefM, type II toxin-antitoxin system: SET08591.1, SET08630.1, SET08665.1, SET08694.1, SET08716.1, SET08745.1, SET08774.1, SET08808.1, SET54912.1, SET54856.1, SET54890.1, SET66969.1, SET66989.1, SET67013.1, SET67075.1, SET66952.1, SET76593.1, SET76610.1, SET86097.1, SET86116.1, SET86131.1, SET86644.1, SET86662.1, SET87100.1, SET87304.1, SET87343.1
Mixed, incl. Antitoxin Phd_YefM, type II toxin-antitoxin system, and Regulation of growth: SET08665.1, SET08694.1, SET08716.1, SET08745.1, SET08774.1, SET08808.1, SET66969.1, SET66989.1, SET67013.1, SET67075.1, SET66952.1, SET76593.1, SET76610.1, SET87100.1, SET87304.1, SET87343.1
Mixed, incl. YefM-like superfamily, and Fic/DOC family: SET66969.1, SET66989.1, SET67013.1, SET67075.1, SET66952.1, SET76593.1, SET76610.1, SET87100.1, SET87304.1, SET87343.1
YefM-like superfamily, and Toxin-antitoxin system, RelE/ParE toxin family: SET66989.1, SET67013.1, SET67075.1, SET87100.1, SET87304.1
Helicase superfamily c-terminal domain, and Calcineurin-like phosphoesterase: SES77128.1, SET05644.1, SET05673.1, SET12083.1, topA, SET29712.1
Mixed, incl. Antitoxin Phd_YefM, type II toxin-antitoxin system, and Negative regulation of growth: SET08665.1, SET08694.1, SET08716.1, SET08745.1, SET08774.1, SET08808.1
Mixed, incl. Regulation of growth, and Antitoxin Phd_YefM, type II toxin-antitoxin system: SET08591.1, SET08630.1, SET86097.1, SET86116.1, SET86131.1, SET86644.1, SET86662.1
Mixed, incl. CBS domain, and Ribbon-helix-helix: SET02495.1, SET87233.1, SET87250.1, SET87268.1, SET87285.1
Mostly uncharacterized, incl. OsmC-like protein, and AAA domain, putative AbiEii toxin, Type IV TA system: SET67704.1, SET67728.1, SET67754.1, SET67782.1, SET81185.1, SET81249.1, SET81318.1, SET87466.1, SET87481.1, SET87495.1, SET87513.1, SET87528.1
Mixed, incl. OsmC-like protein, and AAA domain, putative AbiEii toxin, Type IV TA system: SET67704.1, SET67728.1, SET67754.1, SET67782.1, SET81185.1, SET81249.1, SET81318.1
Mixed, incl. Integrase, catalytic domain, and Homologous recombination: SET87466.1, SET87481.1, SET87495.1, SET87513.1, SET87528.1
Mostly uncharacterized, incl. SEC-C motif: SET54666.1, SET54698.1, SET54721.1, SET54746.1, SET54775.1, SET54823.1
Mixed, incl. DsrE/DsrF-like family, and Bile acid metabolic process: SES68353.1, SES68521.1, SES68542.1, SET11554.1, SET28619.1, SET28653.1, SET30568.1, SET30588.1, SET57545.1, SET65507.1, SET65282.1, SET65328.1, SET65366.1, SET65384.1, SET65398.1, SET65413.1, SET65436.1, SET65466.1, SET67158.1, SET67190.1, SET67206.1, SET71529.1, SET73535.1, SET75372.1, SET85463.1, SET86324.1
Mixed, incl. DsrE/DsrF-like family, and Bile acid metabolic process: SES68353.1, SES68521.1, SES68542.1, SET11554.1, SET28619.1, SET28653.1, SET30568.1, SET30588.1, SET57545.1, SET71529.1, SET73535.1, SET75372.1, SET85463.1, SET86324.1
Mixed, incl. Bile acid metabolic process, and DsrE/DsrF-like family: SES68353.1, SET11554.1, SET30568.1, SET30588.1, SET57545.1, SET71529.1, SET73535.1, SET75372.1
Mixed, incl. DsrEFH-like, and Nitrogen regulatory PII-like, alpha/beta: SES68521.1, SES68542.1, SET28619.1, SET28653.1, SET86324.1
Mixed, incl. DNA strand exchange activity, and Ribbon-helix-helix protein, copG family: SET65507.1, SET65282.1, SET65328.1, SET65366.1, SET65384.1, SET65398.1, SET65413.1, SET65436.1, SET65466.1, SET67206.1
Mixed, incl. Nucleotidyltransferase domain, and Sister chromatid cohesion: SET65398.1, SET65413.1, SET65436.1, SET65466.1, SET67206.1
Mixed, incl. Putative transposase DNA-binding domain, and Lactose binding: SES71450.1, SET01217.1, SET29914.1, SET48785.1, SET62108.1, SET61663.1, SET68251.1, SET68798.1, SET81873.1, SET81889.1, SET81908.1, SET81970.1, SET81993.1, SET82107.1, SET83210.1, SET83681.1
Putative transposase DNA-binding domain: SET01217.1, SET62108.1, SET61663.1, SET68251.1, SET83210.1
Mixed, incl. Lactose binding, and Transposase IS200 like: SET81873.1, SET81889.1, SET81908.1, SET81970.1, SET81993.1, SET82107.1
Mixed, incl. 5-3 DNA helicase activity, and Regulation of RNA biosynthetic process: SET84534.1, SET84553.1, SET84567.1, SET84582.1, SET84599.1
Nucleotide-excision repair, and DNA helicase, UvrD/REP type: SES64375.1, SES64419.1, ligA, uvrA, uvrB, mfd, uvrC
